MapMan bin: Lipid metabolism > lipid degradation > phospholipase activities > phospholipase A1 activities > phosphatidylglycerol lipase (PLIP1)
Species: Oryza brachyantha
Database: MapMan bin assignment (PLAZA 5.0)
Identifier: 5.7.2.1.3
Parent bin: Lipid metabolism > lipid degradation > phospholipase activities > phospholipase A1 activities

Genes assigned to this bin (1):
- LOC102715257 (phospholipase A1 PLIP3, chloroplastic-like)
